Organism: Solanum lycopersicum
Source: TomatoCyc table of 20230103 (computationally predicted pathway/genome database)

Reactions in order:
1. sucrose + H2O => β-D-fructofuranose + D-glucopyranose (EC 3.2.1.26, 3.2.1.48)
   enzyme: sucrose α-glucosidase, encoded by Solyc01g058020.4, Solyc01g100810.3, Solyc03g121680.3, Solyc06g065210.4, Solyc11g007270.3, Solyc11g020610.3, Solyc11g067050.4
2. D-glucopyranose + ATP => D-glucopyranose 6-phosphate + ADP + H+ (EC 2.7.1.1, 2.7.1.2)
   enzyme: glucokinase, encoded by Solyc02g091830.3, Solyc02g160450.1, Solyc04g081400.3, Solyc11g065220.2, Solyc12g008510.2
3. α-D-glucose 6-phosphate <=> β-D-fructofuranose 6-phosphate (EC 5.3.1.9)
   enzyme: glucose-6-phosphate isomerase, encoded by Solyc04g076090.3, Solyc12g014380.3, Solyc12g161140.1
4. β-D-fructofuranose + ATP => H+ + β-D-fructofuranose 6-phosphate + ADP (EC 2.7.1.4)
   enzyme: fructokinase, encoded by Solyc02g091490.4, Solyc02g091830.3, Solyc03g006860.3, Solyc04g081400.3, Solyc05g012100.3, Solyc06g073190.3, Solyc09g011850.4, Solyc10g017620.3, Solyc11g042850.2, Solyc11g065220.2
   follows step 1

Genes (22): Solyc01g058020, Solyc01g100810, Solyc03g121680, Solyc06g065210, Solyc11g007270, Solyc11g020610, Solyc11g067050, Solyc02g091830, Solyc02g160450, HXK4, Solyc11g065220, Solyc12g008510, GPI1, GPI, Solyc12g161140, FRK3, Frk1, Solyc05g012100, FRK2, Solyc09g011850, FRK4, Solyc11g042850

This is the pathway sucrose degradation III (sucrose invertase)

Identifier: PWY-621
Synonyms: sucrose mobilization
Pathway class: Sucrose Degradation
Evidence in the reference record: computational

Summary (from the reference record of this pathway):
In plants, sucrose is cleaved by either invertase or sucrose synthase. Invertase activity is found in the cytoplasm, vacuole, and apoplast, whereas sucrose cleavage by sucrose synthase is only found in the cytoplasm. Hexoses derived from sucrose degradation are used to meet the energy and substrate requirements for plant growth or are used in the synthesis of fructans, starch, and cellulose.
